Organism: Coffea canephora
Source: MapMan bin assignment (PLAZA 5.0)

Genes assigned to this bin (2):
- Cc02_g13040
- Cc06_g01480

MapMan bin: RNA biosynthesis > RNA polymerase II-dependent transcription > RNA polymerase-II phosphorylation/dephosphorylation > group-I phosphatase
Identifier: 15.3.2.2
Parent bin: RNA biosynthesis > RNA polymerase II-dependent transcription > RNA polymerase-II phosphorylation/dephosphorylation
